Taurine biosynthesis in Microcebus murinus

Class: Organosulfur biosynthesis. Proteins placed by automatic annotation (unreviewed entries).

Sub-pathway: hypotaurine from L-cysteine
Step 1 of 2: cysteine dioxygenase (EC 1.13.11.20). Genes: CDO1 (A0A8C5Y207)
  L-cysteine + O2 = 3-sulfino-L-alanine + H(+) [RHEA:20441]
